Organism: Parapontixanthobacter aurantiacus. Proteins placed by automatic annotation (unreviewed entries).

Sub-pathway: L-homocysteine from O-succinyl-L-homoserine
Step 1 of 1. Genes: metZ (GRI38_06260, A0A844ZAP6)
  O-succinyl-L-homoserine + hydrogen sulfide = L-homocysteine + succinate [RHEA:27826]

Sub-pathway: L-homoserine from L-aspartate
Step 1 of 3: aspartate kinase (EC 2.7.2.4). Genes: GRI38_09540 (A0A844ZCI7)
  L-aspartate + ATP = 4-phospho-L-aspartate + ADP [RHEA:23776]
Step 2 of 3: aspartate-semialdehyde dehydrogenase (EC 1.2.1.11). Genes: asd (GRI38_05560, A0A844ZE15)
  L-aspartate 4-semialdehyde + phosphate + NADP(+) = 4-phospho-L-aspartate + NADPH + H(+) [RHEA:24284]

Sub-pathway: O-acetyl-L-homoserine from L-homoserine
Step 1 of 1: homoserine O-acetyltransferase (EC 2.3.1.31). Genes: metXA (GRI38_12975, A0A844ZIX2)
  L-homoserine + acetyl-CoA = O-acetyl-L-homoserine + CoA [RHEA:13701]

Not placed at a step:
Other members. Genes: GRI38_08850 (A0A844ZE22)

Pathway: L-methionine biosynthesis via de novo pathway (amino-acid biosynthesis) in Parapontixanthobacter aurantiacus.
